Pathway: Penicillin and cephalosporin biosynthesis - Gracilibacillus salitolerans
KEGG pathway grc00311
Organism: Gracilibacillus salitolerans (Prokaryotes > Bacteria > Bacilli > Gracilibacillus)
Projected from a reference pathway through KEGG orthologs, so not all of it need apply to this organism.
Class: Metabolism > Biosynthesis of other secondary metabolites

Reactions:
Cephalosporin C => Deacetylcephalosporin C. Cephalosporin C + H2O <=> Deacetylcephalosporin C + Acetate (R03062, EC 3.1.1.41). Catalysed by cephalosporin-C deacetylase: GI584_07600.
Penicillin => Penicilloic acid. Penicillin + H2O <=> Penicilloic acid (R06363, EC 3.5.2.6). Catalysed by beta-lactamase class A: bla (GI584_23080).
